Proline biosynthesis in Ktedonobacterales bacterium

Genome GCA_030167145.1 (Chloroflexota); 1 of 4 orthologous groups present.

- OCDMu, Ornithine cyclodeaminase (COG2423; EC 4.3.1.12): OJF49_000364 (WIG57619.1, 330 aa), OJF49_001309 (WIG58563.1, 329 aa)
  L-ornithine = L-proline + NH4(+)
Not found in this genome: ProB (COG0263), ProA (COG0014), ProC (COG0345)
